# Protein biosynthesis > organelle machinery > mitochondrial ribosome > large ribosomal subunit proteome > component mtRPL3

Organism: Chlamydomonas reinhardtii
Source: MapMan bin assignment (PLAZA 5.0)

Genes assigned to this bin (1):
- CHLRE_01g022250v5 (uncharacterized protein)

Identifier: 17.7.1.1.4
Parent bin: Protein biosynthesis > organelle machinery > mitochondrial ribosome > large ribosomal subunit proteome
